A KEGG organism pathway
Organism: Symphalangus syndactylus (siamang) (Eukaryotes > Animals > Mammals > Primates)
Genes are placed on KEGG's reference pathway by orthology. The organism may not use every step.

Interactions and regulation (reference wiring, genes placed by orthology):
- Methanearsonous acid inhibits SDHA group (SDHA, SDHB, SDHC, SDHD, 129464979 [SDHA], 134732860 [SDHA], 129462762 [SDHD], 129485040 [SDHD]) and COX3 group (COX3, COX1, COX4I2, COX4I1, COX5A, COX5B, COX6A1, COX6A2, COX6B2, COX6B1, COX6C, COX7A1, COX7A2L, COX7A2, COX7B2, COX7B, COX7C, COX8A, COX8C, 129488188 [COX4], 129486158 [COX5A], 129488742 [COX5A], 134734605 [COX5A], 129492190 [COX5B], 134733490 [COX5B], 129463189 [COX6C], 129491698 [COX7A], 129463206 [COX7B], 129467246 [COX7B], 129468796 [COX7B], 129474679 [COX7B], 129490577 [COX7B], 129458753 [COX7C], 129463131 [COX7C], 129464205 [COX7C], 129464971 [COX7C], 129491029 [COX7C], 129459575 [COX8]).
- Dimethylarsinous acid inhibits SDHA group.
- Cadmium inhibits UQCRFS1 group (UQCRFS1, CYTB, CYC1, UQCRC1, UQCRC2, UQCRH, UQCRQ, UQCR10, UQCR11, 129468005 [QCR6], 129486074 [QCR7], 129480316 [QCR8], 129476394 [QCR9], 129480563 [QCR10]).
- Cadmium indirectly represses expression of SOD1.
- DDT indirectly inhibits SOD1.
- Lead inhibits SOD1 and CAT.
- Benzo[a]pyrene activates AHR.
- AHR induces expression of CYP1A1 and CYP1B1.
- 2,3,7,8-Tetrachlorodibenzodioxin activates AHR.
- 2,2',4,4'-Tetrabromodiphenyl ether indirectly induces expression of the complex of NOX4 + CYBA.
- The complex of NOX4 + CYBA activates Superoxide.
- 4-(N-Nitrosomethylamino)-1-(3-pyridyl)-1-butanone indirectly induces expression of the complex of CYBA + NCF1 + NCF2 + NOX1.
- The complex of CYBA + NCF1 + NCF2 + NOX1 activates Superoxide.
- EGF activates EGFR.
- EGFR activates GRB2 and PIK3R2 group (PIK3R2, PIK3R1, PIK3R3, PIK3CD, PIK3CB, PIK3CA).
- GRB2 activates SOS1/SOS2.
- SOS1/SOS2 activates HRAS/KRAS/NRAS.
- HRAS/KRAS/NRAS activates BRAF/RAF1/ARAF and MAPK12 group (MAPK12, MAPK11, MAPK13, MAPK14).
- BRAF/RAF1/ARAF activates MAP2K1/MAP2K2 by phosphorylation.
- MAP2K1/MAP2K2 activates MAPK1/MAPK3 by phosphorylation.
- MAPK1/MAPK3 activates JUN/FOS.
- MAPK12 group activates JUN/FOS.
- PIK3R2 group activates RAC1.
- PIK3R2 group activates Phosphatidylinositol-3,4,5-trisphosphate.
- RAC1 activates the complex of CYBA + NCF1 + NCF2 + NOX1.
- Phosphatidylinositol-3,4,5-trisphosphate inhibits PTEN/129463013 [PTEN] by dephosphorylation.
- Phosphatidylinositol-3,4,5-trisphosphate activates AKT3/AKT2/AKT1 and 129462537 [PDPK1]/129462538 [PDPK1].
- AKT3/AKT2/AKT1 inhibits FOXO3 and BAD by phosphorylation.
- 129462537 [PDPK1]/129462538 [PDPK1] activates AKT3/AKT2/AKT1 by phosphorylation.
- HGF activates MET.
- MET activates PIK3R2 group and GRB2.
- Benzo[a]pyrene indirectly induces expression of the complex of CYBA + NCF1 + NCF2 + NOX1.
- Reactive oxygen species inhibits PTEN/129463013 [PTEN], PTPN1, PTPRJ/PTPN11 and KEAP1.
- Reactive oxygen species activates MAP3K5, CHUK/IKBKB/IKBKG, PLD2/PLD1, MAP3K14 and HIF1A.
- MAP3K5 activates MAP2K4/MAP2K7 and MAPK12 group.
- MAP2K4/MAP2K7 activates MAPK8/MAPK9/MAPK10 by phosphorylation.
- MAPK8/MAPK9/MAPK10 activates JUN/FOS.
- PTPN1 inhibits MET by dephosphorylation.
- PTPRJ/PTPN11 inhibits SRC and PTK2.
- SRC activates ABL1/ABL2.
- SRC activates PRKCD by phosphorylation.
- PRKCD activates PRKD2/PRKD3/PRKD1 by phosphorylation.
- PRKD2/PRKD3/PRKD1 activates CHUK/IKBKB/IKBKG.
- CHUK/IKBKB/IKBKG phosphorylates NFKBIA.
- ABL1/ABL2 activates PRKD2/PRKD3/PRKD1 by phosphorylation.
- MAP3K14 activates RELA/NFKB1.
- PLD2/PLD1 activates PRKD2/PRKD3/PRKD1.
- KEAP1 inhibits NFE2L2.
- NFE2L2 induces expression of NQO1, HMOX1 and AKR1A1 group (AKR1A1, 129491830 [AKR1C1], 129491832 [AKR1C2], 129491831 [AKR1C3], 129491837 [AKR1C3], 129491838 [AKR1C3], 129491834 [AKR1C4]).
- The complex of HIF1A + ARNT induces expression of VEGFA.

Genes:
- AKR1A1 (129469095): alcohol dehydrogenase (NADP+) [K00002; EC 1.1.1.2]
- 129491834: 3alpha-hydroxysteroid 3-dehydrogenase / chlordecone reductase [K00037; EC 1.1.1.50, 1.1.1.357, 1.1.1.225]
- CBR1 (129482972): carbonyl reductase 1 [K00079; EC 1.1.1.184, 1.1.1.189, 1.1.1.197]
- 129491832: 3alpha-hydroxysteroid 3-dehydrogenase [K00089; EC 1.1.1.213, 1.1.1.357]
- 129491830: 20alpha/3alpha-hydroxysteroid dehydrogenase / dihydrodiol dehydrogenase [K00212; EC 1.1.1.149, 1.1.1.357, 1.3.1.20]
- SDHA (129464751): succinate dehydrogenase (ubiquinone) flavoprotein subunit [K00234; EC 1.3.5.1]
- 129464979: succinate dehydrogenase (ubiquinone) flavoprotein subunit [K00234; EC 1.3.5.1]
- 134732860: succinate dehydrogenase (ubiquinone) flavoprotein subunit [K00234; EC 1.3.5.1]
- SDHB (129472527): succinate dehydrogenase (ubiquinone) iron-sulfur subunit [K00235; EC 1.3.5.1]
- SDHC (134734479): succinate dehydrogenase (ubiquinone) cytochrome b560 subunit [K00236]
- 129462762: succinate dehydrogenase (ubiquinone) membrane anchor subunit [K00237]
- SDHD (129479658): succinate dehydrogenase (ubiquinone) membrane anchor subunit [K00237]
- 129485040: succinate dehydrogenase (ubiquinone) membrane anchor subunit [K00237]
- NQO1 (129492568): NAD(P)H dehydrogenase (quinone) [K00355; EC 1.6.5.2]
- UQCRFS1 (129459892): ubiquinol-cytochrome c reductase iron-sulfur subunit [K00411; EC 7.1.1.8]
- CYTB (9072801): ubiquinol-cytochrome c reductase cytochrome b subunit [K00412]
- CYC1 (129486926): ubiquinol-cytochrome c reductase cytochrome c1 subunit [K00413]
- UQCRC1 (129482370): ubiquinol-cytochrome c reductase core subunit 1 [K00414]
- UQCRC2 (129493207): ubiquinol-cytochrome c reductase core subunit 2 [K00415]
- 129468005: ubiquinol-cytochrome c reductase subunit 6 [K00416]
- UQCRH (129469150): ubiquinol-cytochrome c reductase subunit 6 [K00416]
- 129486074: cytochrome b-c1 complex subunit 7-like [K00417]
- 129480316: ubiquinol-cytochrome c reductase subunit 8 [K00418]
- UQCRQ (129493375): ubiquinol-cytochrome c reductase subunit 8 [K00418]
- UQCR10 (129467880): ubiquinol-cytochrome c reductase subunit 9 [K00419]
- 129476394: ubiquinol-cytochrome c reductase subunit 9 [K00419]
- UQCR11 (129465977): ubiquinol-cytochrome c reductase subunit 10 [K00420]
- 129480563: ubiquinol-cytochrome c reductase subunit 10 [K00420]
- HMOX1 (129467245): heme oxygenase 1 [K00510; EC 1.14.14.18]
- PIK3CD (129472333): (RefSeq) phosphatidylinositol 4,5-bisphosphate 3-kinase catalytic subunit delta isoform isoform X3 [K00922; EC 2.7.1.153]
- PIK3CB (129491246): (RefSeq) phosphatidylinositol 4,5-bisphosphate 3-kinase catalytic subunit beta isoform isoform X1 [K00922; EC 2.7.1.153]
- PIK3CA (134733102): (RefSeq) phosphatidylinositol 4,5-bisphosphate 3-kinase catalytic subunit alpha isoform isoform X1 [K00922; EC 2.7.1.153]
- 129463013: phosphatidylinositol-3,4,5-trisphosphate 3-phosphatase and dual-specificity protein phosphatase PTEN [K01110; EC 3.1.3.16, 3.1.3.48, 3.1.3.67]
- PTEN (129480485): phosphatidylinositol-3,4,5-trisphosphate 3-phosphatase and dual-specificity protein phosphatase PTEN [K01110; EC 3.1.3.16, 3.1.3.48, 3.1.3.67]
- PLD2 (129470264): (RefSeq) phospholipase D2 isoform X1 [K01115; EC 3.1.4.4]
- PLD1 (134733075): (RefSeq) phospholipase D1 isoform X1 [K01115; EC 3.1.4.4]
- EPHX1 (129458456): microsomal epoxide hydrolase [K01253; EC 3.3.2.9]
- ATP8 (9072793): F-type H+-transporting ATPase subunit 8 [K02125]
- 129471374: F-type H+-transporting ATPase subunit a [K02126]
- ATP6 (9072791): F-type H+-transporting ATPase subunit a [K02126]
- ATP5PB (134734147): F-type H+-transporting ATPase subunit b [K02127]
- 129458530: F-type H+-transporting ATPase subunit c [K02128]
- 129463904: F-type H+-transporting ATPase subunit c [K02128]
- ATP5MC2 (129466130): F-type H+-transporting ATPase subunit c [K02128]
- ATP5MC1 (129470572): F-type H+-transporting ATPase subunit c [K02128]
- 129475638: F-type H+-transporting ATPase subunit c [K02128]
- ATP5MC3 (129488075): F-type H+-transporting ATPase subunit c [K02128]
- 129489488: F-type H+-transporting ATPase subunit c [K02128]
- ATP5PF (129482870): F-type H+-transporting ATPase subunit 6 [K02131]
- ATP5F1A (129457901): F-type H+-transporting ATPase subunit alpha [K02132]
- ATP5F1B (129465163): F-type H+-transporting ATPase subunit beta [K02133; EC 7.1.2.2]
- ATP5F1D (129465708): F-type H+-transporting ATPase subunit delta [K02134]
- 134732569: F-type H+-transporting ATPase subunit epsilon [K02135]
- ATP5F1E (134735885): F-type H+-transporting ATPase subunit epsilon [K02135]
- ATP5F1C (129491865): F-type H+-transporting ATPase subunit gamma [K02136]
- ATP5PO (129482950): F-type H+-transporting ATPase subunit O [K02137]
- ATP5PD (129461806): F-type H+-transporting ATPase subunit d [K02138]
- BAD (129460822): Bcl-2-antagonist of cell death [K02158]
- COX1 (9072796): cytochrome c oxidase subunit 1 [K02256; EC 7.1.1.9]
- COX3 (9072790): cytochrome c oxidase subunit 3 [K02262]
- COX4I2 (129474719): cytochrome c oxidase subunit 4 [K02263]
- 129488188: cytochrome c oxidase subunit 4 [K02263]
- COX4I1 (129493518): cytochrome c oxidase subunit 4 [K02263]
- COX5A (129482243): cytochrome c oxidase subunit 5a [K02264]
- 129486158: cytochrome c oxidase subunit 5a [K02264]
- 129488742: cytochrome c oxidase subunit 5a [K02264]
- 134734605: cytochrome c oxidase subunit 5a [K02264]
- COX5B (129462142): cytochrome c oxidase subunit 5b [K02265]
- 129492190: cytochrome c oxidase subunit 5b [K02265]
- 134733490: cytochrome c oxidase subunit 5b [K02265]
- COX6A1 (129460148): cytochrome c oxidase subunit 6a [K02266]
- COX6A2 (129493176): cytochrome c oxidase subunit 6a [K02266]
- COX6B2 (129460027): cytochrome c oxidase subunit 6b [K02267]
- COX6B1 (129461159): cytochrome c oxidase subunit 6b [K02267]
- 129463189: cytochrome c oxidase subunit 6c [K02268]
- COX6C (129486659): cytochrome c oxidase subunit 6c [K02268]
- COX7A1 (129460995): cytochrome c oxidase subunit 7a [K02270]
- COX7A2L (129462721): cytochrome c oxidase subunit 7a [K02270]
- COX7A2 (129469408): cytochrome c oxidase subunit 7a [K02270]
- 129491698: cytochrome c oxidase subunit 7a [K02270]
- 129463206: cytochrome c oxidase subunit 7b [K02271]
- COX7B2 (129464467): cytochrome c oxidase subunit 7b [K02271]
- 129467246: cytochrome c oxidase subunit 7b [K02271]
- 129468796: cytochrome c oxidase subunit 7b [K02271]
- 129474679: cytochrome c oxidase subunit 7b [K02271]
- COX7B (129476008): cytochrome c oxidase subunit 7b [K02271]
- 129490577: cytochrome c oxidase subunit 7b [K02271]
- 129458753: cytochrome c oxidase subunit 7c [K02272]
- 129463131: cytochrome c oxidase subunit 7c [K02272]
- 129464205: cytochrome c oxidase subunit 7c [K02272]
- 129464971: cytochrome c oxidase subunit 7c [K02272]
- 129491029: cytochrome c oxidase subunit 7c [K02272]
- COX7C (129493285): cytochrome c oxidase subunit 7c [K02272]
- 129459575: cytochrome c oxidase subunit 8 [K02273]
- COX8A (129459646): cytochrome c oxidase subunit 8 [K02273]
- COX8C (129487508): cytochrome c oxidase subunit 8 [K02273]
- NFKB1 (129492054): nuclear factor NF-kappa-B p105 subunit [K02580]
- PIK3R2 (129460949): (RefSeq) phosphatidylinositol 3-kinase regulatory subunit beta [K02649]
- PIK3R1 (129467232): (RefSeq) phosphatidylinositol 3-kinase regulatory subunit alpha isoform X1 [K02649]
- PIK3R3 (129469116): (RefSeq) phosphatidylinositol 3-kinase regulatory subunit gamma isoform X1 [K02649]
- HRAS (129471483): (RefSeq) GTPase HRas isoform X2 [K02833]
- SOS1 (129463149): son of sevenless [K03099]
- SOS2 (129487914): son of sevenless [K03099]
- CAT (129484252): catalase [K03781; EC 1.11.1.6]
- ND1 (9072789): NADH-ubiquinone oxidoreductase chain 1 [K03878; EC 7.1.1.2]
- ND2 (9072795): NADH-ubiquinone oxidoreductase chain 2 [K03879; EC 7.1.1.2]
- ND3 (9072794): NADH-ubiquinone oxidoreductase chain 3 [K03880; EC 7.1.1.2]
- ND4 (9072799): NADH-ubiquinone oxidoreductase chain 4 [K03881; EC 7.1.1.2]
- ND4L (9072797): NADH-ubiquinone oxidoreductase chain 4L [K03882; EC 7.1.1.2]
- ND5 (9072798): NADH-ubiquinone oxidoreductase chain 5 [K03883; EC 7.1.1.2]
- ND6 (9072800): NADH-ubiquinone oxidoreductase chain 6 [K03884; EC 7.1.1.2]
- NDUFS1 (129488325): NADH dehydrogenase (ubiquinone) Fe-S protein 1 [K03934; EC 7.1.1.2]
- NDUFS2 (134734461): NADH dehydrogenase (ubiquinone) Fe-S protein 2 [K03935; EC 7.1.1.2]
- NDUFS3 (129484144): NADH dehydrogenase (ubiquinone) Fe-S protein 3 [K03936; EC 7.1.1.2]
- NDUFS4 (129467291): NADH dehydrogenase (ubiquinone) Fe-S protein 4 [K03937]
- NDUFS5 (129469058): NADH dehydrogenase (ubiquinone) Fe-S protein 5 [K03938]
- NDUFS6 (129464509): NADH dehydrogenase (ubiquinone) Fe-S protein 6 [K03939]
- NDUFS7 (129465763): NADH dehydrogenase (ubiquinone) Fe-S protein 7 [K03940; EC 7.1.1.2]
- NDUFS8 (129478714): NADH dehydrogenase (ubiquinone) Fe-S protein 8 [K03941; EC 7.1.1.2]
- NDUFV1 (129478606): NADH dehydrogenase (ubiquinone) flavoprotein 1 [K03942; EC 7.1.1.2]
- NDUFV2 (129460486): NADH dehydrogenase (ubiquinone) flavoprotein 2 [K03943; EC 7.1.1.2]
- NDUFV3 (129483035): NADH dehydrogenase (ubiquinone) flavoprotein 3 [K03944]
- NDUFA1 (129475567): NADH dehydrogenase (ubiquinone) 1 alpha subcomplex subunit 1 [K03945]
- 129475584: NADH dehydrogenase (ubiquinone) 1 alpha subcomplex subunit 2 [K03946]
- NDUFA2 (129486290): NADH dehydrogenase (ubiquinone) 1 alpha subcomplex subunit 2 [K03946]
- NDUFA3 (129460755): NADH dehydrogenase (ubiquinone) 1 alpha subcomplex subunit 3 [K03947]
- 129492593: NADH dehydrogenase (ubiquinone) 1 alpha subcomplex subunit 3 [K03947]
- COXFA4L2 (129466041): NADH dehydrogenase (ubiquinone) 1 alpha subcomplex subunit 4 [K03948]
- 129478480: NADH dehydrogenase (ubiquinone) 1 alpha subcomplex subunit 4 [K03948]
- COXFA4 (129479456): NADH dehydrogenase (ubiquinone) 1 alpha subcomplex subunit 4 [K03948]
- 129490163: NADH dehydrogenase (ubiquinone) 1 alpha subcomplex subunit 4 [K03948]
- 134734643: NADH dehydrogenase (ubiquinone) 1 alpha subcomplex subunit 4 [K03948]
- 134734817: NADH dehydrogenase (ubiquinone) 1 alpha subcomplex subunit 4 [K03948]
- 129457809: NADH dehydrogenase (ubiquinone) 1 alpha subcomplex subunit 5 [K03949]
- 129462140: NADH dehydrogenase (ubiquinone) 1 alpha subcomplex subunit 5 [K03949]
- 129471400: NADH dehydrogenase (ubiquinone) 1 alpha subcomplex subunit 5 [K03949]
- NDUFA5 (129484955): NADH dehydrogenase (ubiquinone) 1 alpha subcomplex subunit 5 [K03949]
- 129490354: NADH dehydrogenase (ubiquinone) 1 alpha subcomplex subunit 5 [K03949]
- NDUFA6 (129468062): NADH dehydrogenase (ubiquinone) 1 alpha subcomplex subunit 6 [K03950]
- NDUFA7 (129460018): NADH dehydrogenase (ubiquinone) 1 alpha subcomplex subunit 7 [K03951]
- NDUFA8 (129478934): NADH dehydrogenase (ubiquinone) 1 alpha subcomplex subunit 8 [K03952]
- NDUFA9 (129483509): NADH dehydrogenase (ubiquinone) 1 alpha subcomplex subunit 9 [K03953]
- NDUFA10 (129488657): NADH dehydrogenase (ubiquinone) 1 alpha subcomplex subunit 10 [K03954]
- NDUFAB1 (129457522): NADH dehydrogenase (ubiquinone) 1 alpha/beta subcomplex 1, acyl-carrier protein [K03955]
- NDUFA11 (129466463): NADH dehydrogenase (ubiquinone) 1 alpha subcomplex subunit 11 [K03956]
- 129482644: NADH dehydrogenase (ubiquinone) 1 beta subcomplex subunit 1 [K03957]
- NDUFB1 (129487524): NADH dehydrogenase (ubiquinone) 1 beta subcomplex subunit 1 [K03957]
- NDUFB2 (129485089): NADH dehydrogenase (ubiquinone) 1 beta subcomplex subunit 2 [K03958]
- 129487454: NADH dehydrogenase (ubiquinone) 1 beta subcomplex subunit 3 [K03959]
- NDUFB3 (129488265): NADH dehydrogenase (ubiquinone) 1 beta subcomplex subunit 3 [K03959]
- NDUFB4 (129470996): NADH dehydrogenase (ubiquinone) 1 beta subcomplex subunit 4 [K03960]
- 129475229: NADH dehydrogenase (ubiquinone) 1 beta subcomplex subunit 4 [K03960]
- 129481075: NADH dehydrogenase (ubiquinone) 1 beta subcomplex subunit 4 [K03960]
- 134735490: NADH dehydrogenase (ubiquinone) 1 beta subcomplex subunit 4 [K03960]
- 129476342: NADH dehydrogenase (ubiquinone) 1 beta subcomplex subunit 5 [K03961]
- NDUFB5 (134733124): NADH dehydrogenase (ubiquinone) 1 beta subcomplex subunit 5 [K03961]
- 129470411: NADH dehydrogenase (ubiquinone) 1 beta subcomplex subunit 6 [K03962]
- NDUFB6 (129490295): NADH dehydrogenase (ubiquinone) 1 beta subcomplex subunit 6 [K03962]
- NDUFB7 (129459189): NADH dehydrogenase (ubiquinone) 1 beta subcomplex subunit 7 [K03963]
- NDUFB8 (129467474): NADH dehydrogenase (ubiquinone) 1 beta subcomplex subunit 8 [K03964]
- NDUFB9 (129486795): NADH dehydrogenase (ubiquinone) 1 beta subcomplex subunit 9 [K03965]
- 129459945: NADH dehydrogenase (ubiquinone) 1 beta subcomplex subunit 10 [K03966]
- NDUFB10 (129462157): NADH dehydrogenase (ubiquinone) 1 beta subcomplex subunit 10 [K03966]
- NDUFC1 (129481069): NADH dehydrogenase (ubiquinone) 1 subunit C1 [K03967]
- NDUFC2 (129484669): NADH dehydrogenase (ubiquinone) 1 subunit C2 [K03968]
- 129491831: aldo-keto reductase family 1 member C3 [K04119; EC 1.1.1.51, 1.1.1.188, 1.1.1.213, 1.1.1.357]
- 129491837: aldo-keto reductase family 1 member C3 [K04119; EC 1.1.1.51, 1.1.1.188, 1.1.1.213, 1.1.1.357]
- 129491838: aldo-keto reductase family 1 member C3 [K04119; EC 1.1.1.51, 1.1.1.188, 1.1.1.213, 1.1.1.357]
- EGF (129480246): epidermal growth factor [K04357]
- EGFR (129489915): epidermal growth factor receptor [K04361; EC 2.7.10.1]
- GRB2 (129461542): (RefSeq) growth factor receptor-bound protein 2 isoform X1 [K04364]
- BRAF (129485081): B-Raf proto-oncogene serine/threonine-protein kinase [K04365; EC 2.7.11.1]
- RAF1 (129471104): RAF proto-oncogene serine/threonine-protein kinase [K04366; EC 2.7.11.1]
- MAP2K1 (129482364): mitogen-activated protein kinase kinase 1 [K04368; EC 2.7.12.2]
- MAP2K2 (129466637): mitogen-activated protein kinase kinase 2 [K04369; EC 2.7.12.2]
- MAPK1 (129467682): mitogen-activated protein kinase 1/3 [K04371; EC 2.7.11.24]
- MAPK3 (129492526): mitogen-activated protein kinase 1/3 [K04371; EC 2.7.11.24]
- FOS (129487641): (RefSeq) protein C-Fos isoform X1 [K04379]
- RAC1 (129489573): (RefSeq) ras-related C3 botulinum toxin substrate 1 isoform X2 [K04392]
- MAP3K5 (129473996): mitogen-activated protein kinase kinase kinase 5 [K04426; EC 2.7.11.25]
- MAP2K4 (129470325): mitogen-activated protein kinase kinase 4 [K04430; EC 2.7.12.2]
- MAP2K7 (129459372): mitogen-activated protein kinase kinase 7 [K04431; EC 2.7.12.2]
- MAPK8 (129480890): mitogen-activated protein kinase 8/9/10 (c-Jun N-terminal kinase) [K04440; EC 2.7.11.24]
- MAPK9 (129485903): mitogen-activated protein kinase 8/9/10 (c-Jun N-terminal kinase) [K04440; EC 2.7.11.24]
- MAPK10 (129492160): mitogen-activated protein kinase 8/9/10 (c-Jun N-terminal kinase) [K04440; EC 2.7.11.24]
- MAPK12 (129468569): p38 MAP kinase [K04441; EC 2.7.11.24]
- MAPK11 (129468570): p38 MAP kinase [K04441; EC 2.7.11.24]
- MAPK13 (129473645): p38 MAP kinase [K04441; EC 2.7.11.24]
- MAPK14 (129473646): p38 MAP kinase [K04441; EC 2.7.11.24]
- JUN (129458421): transcription factor AP-1 [K04448]
- AKT3 (129458783): RAC serine/threonine-protein kinase [K04456; EC 2.7.11.1]
- AKT2 (129466472): RAC serine/threonine-protein kinase [K04456; EC 2.7.11.1]
- AKT1 (129487386): RAC serine/threonine-protein kinase [K04456; EC 2.7.11.1]
- MAP3K14 (129470701): mitogen-activated protein kinase kinase kinase 14 [K04466; EC 2.7.11.25]
- CHUK (129467595): inhibitor of nuclear factor kappa-B kinase subunit alpha [K04467; EC 2.7.11.10]
- SOD2 (129476079): superoxide dismutase, Fe-Mn family [K04564; EC 1.15.1.1]
- SOD1 (129482918): superoxide dismutase, Cu-Zn family [K04565; EC 1.15.1.1]
- NFKBIA (129489215): (RefSeq) NF-kappa-B inhibitor alpha [K04734]
- RELA (129469920): transcription factor p65 [K04735]
- MET (129484916): proto-oncogene tyrosine-protein kinase Met [K05099; EC 2.7.10.1]
- VEGFA (129473483): vascular endothelial growth factor A [K05448]
- HGF (129484810): hepatocyte growth factor [K05460]
- NFE2L2 (129488097): nuclear factor erythroid 2-related factor 2 [K05638]
- PTPN1 (129474913): tyrosine-protein phosphatase non-receptor type 1 [K05696; EC 3.1.3.48]
- PTPRJ (129484130): receptor-type tyrosine-protein phosphatase eta [K05698; EC 3.1.3.48]
- SRC (129474246): (RefSeq) proto-oncogene tyrosine-protein kinase Src isoform X1 [K05704; EC 2.7.10.2]
- PTK2 (129486857): focal adhesion kinase 1 [K05725; EC 2.7.10.2]
- VDAC1 (129457841): voltage-dependent anion channel protein 1 [K05862]
- 129476183: voltage-dependent anion channel protein 1 [K05862]
- SLC25A5 (129475678): solute carrier family 25 (mitochondrial adenine nucleotide translocator), member 4/5/6/31 [K05863]
- SLC25A6 (129475922): solute carrier family 25 (mitochondrial adenine nucleotide translocator), member 4/5/6/31 [K05863]
- SLC25A31 (129481051): solute carrier family 25 (mitochondrial adenine nucleotide translocator), member 4/5/6/31 [K05863]
- SLC25A4 (129481323): solute carrier family 25 (mitochondrial adenine nucleotide translocator), member 4/5/6/31 [K05863]
- PRKCD (129480500): novel protein kinase C delta type [K06068; EC 2.7.11.13]
- PRKD2 (129459510): protein kinase D [K06070; EC 2.7.11.13]
- PRKD3 (129463133): protein kinase D [K06070; EC 2.7.11.13]
- PRKD1 (129489263): protein kinase D [K06070; EC 2.7.11.13]
- 129462537: 3-phosphoinositide-dependent protein kinase 1 isoform X2 [K06276; EC 2.7.11.1]
- 129462538: LOW QUALITY PROTEIN: putative 3-phosphoinositide-dependent protein kinase 2 [K06276; EC 2.7.11.1]
- ABL1 (129478772): abelson tyrosine-protein kinase 1 [K06619; EC 2.7.10.2]
- IKBKB (129491548): inhibitor of nuclear factor kappa-B kinase subunit beta [K07209; EC 2.7.11.10]
- IKBKG (129476172): inhibitor of nuclear factor kappa-B kinase subunit gamma [K07210]
- PTPN11 (129460033): tyrosine-protein phosphatase non-receptor type 11 [K07293; EC 3.1.3.48]
- CYP1A1 (129482256): cytochrome P450 family 1 subfamily A1 [K07408; EC 1.14.14.1]
- CYP1A2 (129482258): cytochrome P450 family 1 subfamily A2 [K07409; EC 1.14.14.1]
- CYP1B1 (129461983): cytochrome P450 family 1 subfamily B1 [K07410; EC 1.14.14.1]
- CYP2E1 (129463845): cytochrome P450 family 2 subfamily E1 [K07415; EC 1.14.14.-]
- 129466789: cytochrome P450 family 2 subfamily F [K07416; EC 1.14.14.1]
- AS3MT (129466756): arsenite methyltransferase [K07755; EC 2.1.1.137]
- KRAS (129483245): (RefSeq) GTPase KRas [K07827]
- NRAS (134734188): (RefSeq) GTPase NRas [K07828]
- NOX1 (129476429): (RefSeq) NADPH oxidase 1 isoform X1 [K08008]
- CYBA (129457534): cytochrome b-245 light chain isoform X2 [K08009]
- NCF2 (129458835): (RefSeq) neutrophil cytosol factor 2 isoform X1 [K08010]
- NCF1 (129489741): (RefSeq) neutrophil cytosol factor 1 [K08011]
- HIF1A (129487795): hypoxia-inducible factor 1 alpha [K08268]
- EPHX2 (129491435): soluble epoxide hydrolase / lipid-phosphate phosphatase [K08726; EC 3.3.2.10, 3.1.3.76]
- ARAF (129476389): A-Raf proto-oncogene serine/threonine-protein kinase [K08845; EC 2.7.11.1]
- ABL2 (129469257): abelson tyrosine-protein kinase 2 [K08887; EC 2.7.10.2]
- AHR (129479428): aryl hydrocarbon receptor [K09093]
- ARNT (134734246): aryl hydrocarbon receptor nuclear translocator [K09097]
- FOXO3 (129471722): forkhead box protein O3 [K09408]
- PPIF (129480961): peptidyl-prolyl isomerase F (cyclophilin D) [K09565; EC 5.2.1.8]
- KEAP1 (129460545): kelch-like protein 19 [K10456]
- NDUFB11 (129475055): NADH dehydrogenase (ubiquinone) 1 beta subcomplex subunit 11 [K11351]
- NDUFA13 (129459159): NADH dehydrogenase (ubiquinone) 1 alpha subcomplex subunit 13 [K11353]
- LPO (129469723): lactoperoxidase [K12550; EC 1.11.1.7]
- SLC26A1 (129465013): solute carrier family 26 (sulfate anion transporter), member 1 [K14700]
- SLC26A2 (129486173): solute carrier family 26 (sulfate anion transporter), member 2 [K14701]
- SLC26A6 (129482298): solute carrier family 26 (sulfate anion transporter), member 6 [K14704]
- SLC26A9 (129458668): solute carrier family 26 (sulfate anion transporter), member 9 [K14706]
- VDAC2 (129480988): voltage-dependent anion channel protein 2 [K15040]
- 129487453: voltage-dependent anion channel protein 3 [K15041]
- VDAC3 (129491558): voltage-dependent anion channel protein 3 [K15041]
- NOX4 (129484720): NADPH oxidase 4 [K21423; EC 1.6.3.-]
- EPHX3 (129459174): epoxide hydrolase 3 [K22368; EC 3.3.2.10]
- EPHX4 (134734094): epoxide hydrolase 4 [K22369; EC 3.3.-.-]

The pathway described above: Chemical carcinogenesis - reactive oxygen species - Symphalangus syndactylus (siamang)
KEGG pathway ssyn05208
Class: Human Diseases > Cancer: overview
